DNA replication - Homoserinimonas hongtaonis
KEGG pathway salc03030
Organism: Homoserinimonas hongtaonis (Prokaryotes > Bacteria > Actinomycetota > Homoserinimonas)
The steps and any description are KEGG's general ones. This genome's genes are matched to them by orthology.
Class: Genetic Information Processing > Replication and repair

A complex network of interacting proteins and enzymes is required for DNA replication. Generally, DNA replication follows a multistep enzymatic pathway. At the DNA replication fork, a DNA helicase (DnaB or MCM complex) precedes the DNA synthetic machinery and unwinds the duplex parental DNA in cooperation with the SSB or RPA. On the leading strand, replication occurs continuously in a 5 to 3 direction, whereas on the lagging strand, DNA replication occurs discontinuously by synthesis and joining of short Okazaki fragments. In prokaryotes, the leading strand replication apparatus consists of a DNA polymerase (pol III core), a sliding clamp (beta), and a clamp loader (gamma delta complex). The DNA primase (DnaG) is needed to form RNA primers. Normally, during replication of the lagging-strand DNA template, an RNA primer is removed either by an RNase H or by the 5 to 3 exonuclease activity of DNA pol I, and the DNA ligase joins the Okazaki fragments. In eukaryotes, three DNA polymerases (alpha, delta, and epsilon) have been identified. DNA primase forms a permanent complex with DNA polymerase alpha. PCNA and RFC function as a clamp and a clamp loader. FEN 1 and RNase H1 remove the RNA from the Okazaki fragments and DNA ligase I joins the DNA.

## Genes
  C2138_06355: DNA polymerase III subunit epsilon [K02342; EC 2.7.7.7]
  C2138_09105: DNA polymerase III subunit epsilon [K02342; EC 2.7.7.7]
  C2138_09635: DNA polymerase III subunit epsilon [K02342; EC 2.7.7.7]
  C2138_05860: DNA polymerase III subunit alpha [K02337; EC 2.7.7.7]
  C2138_10420: DNA polymerase III subunit gamma and tau [K02343; EC 2.7.7.7]
  C2138_02235: DNA polymerase III subunit delta' [K02341; EC 2.7.7.7]
  holA (C2138_07570): DNA polymerase III subunit delta [K02340; EC 2.7.7.7]
  C2138_00010: DNA polymerase III subunit beta [K02338; EC 2.7.7.7]
  dnaB (C2138_13445): replicative DNA helicase [K02314; EC 5.6.2.3]
  C2138_07375: DNA primase [K02316; EC 2.7.7.101]
  C2138_13460: single-stranded DNA-binding protein [K03111]
  C2138_08240: single-stranded DNA-binding protein [K03111]
  C2138_10185: ribonuclease HI [K03469; EC 3.1.26.4]
  C2138_08705: ribonuclease HII [K03470; EC 3.1.26.4]
  C2138_06590: DNA polymerase I [K02335; EC 2.7.7.7]
  C2138_08505: DNA ligase (NAD(+)) LigA [K01972; EC 6.5.1.2]
